MapMan bin: DNA damage response > homologous recombination repair (HR) > BRCA1-BARD1 DNA-damage response heterodimer > component BRCA1/BARD1
Species: Cenchrus purpureus
Database: MapMan bin assignment (PLAZA 5.0)
Identifier: 14.3.1.1
Parent bin: DNA damage response > homologous recombination repair (HR) > BRCA1-BARD1 DNA-damage response heterodimer

Genes assigned to this bin (10):
GWHGAORA044263, GWHGAORA022306, GWHGAORA032126, GWHGAORA038320, GWHGAORA003541, GWHGAORA040690, GWHGAORA062301, GWHGAORA040661, GWHGAORA038509, GWHGAORA003358
